MapMan bin: RNA biosynthesis > RNA polymerase II-dependent transcription > transcription co-activation > MEDIATOR complex > head module > component MED30
Species: Oryza sativa ssp. japonica
Database: MapMan bin assignment (PLAZA 5.0)
Identifier: 15.3.4.4.1.10
Parent bin: RNA biosynthesis > RNA polymerase II-dependent transcription > transcription co-activation > MEDIATOR complex > head module

Genes assigned to this bin (1):
- LOC9271345 (mediator of RNA polymerase II transcription subunit 30)
